Tryptophan metabolism - Rissa tridactyla (black-legged kittiwake)
KEGG pathway rtd00380
Organism: Rissa tridactyla (black-legged kittiwake) (Eukaryotes > Animals > Birds > other Neoaves)
Derived from the reference map by orthology, which does not show that the pathway is active here.
Class: Metabolism > Amino acid metabolism

## Tryptophan metabolism, tryptophan => kynurenine => 2-aminomuconate (module M00038, complete in this genome)
(1) L-Tryptophan => L-Formylkynurenine. L-Tryptophan + Oxygen <=> L-Formylkynurenine (R00678, EC 1.13.11.11, 1.13.11.52). Catalysed by tryptophan 2,3-dioxygenase: TDO2 (128910322); indoleamine 2,3-dioxygenase: 128900095.
(2) L-Formylkynurenine => L-Kynurenine. L-Formylkynurenine + H2O <=> Formate + L-Kynurenine (R01959, EC 3.5.1.9). Catalysed by arylformamidase: AFMID (128918120).
(3) L-Kynurenine => 3-Hydroxy-L-kynurenine. L-Kynurenine + Oxygen + NADPH + H+ <=> 3-Hydroxy-L-kynurenine + NADP+ + H2O (R01960, EC 1.14.13.9). Catalysed by kynurenine 3-monooxygenase: KMO (128912848).
(4) 3-Hydroxy-L-kynurenine => 3-Hydroxyanthranilate. 3-Hydroxy-L-kynurenine + H2O <=> 3-Hydroxyanthranilate + L-Alanine (R02668, EC 3.7.1.3). Catalysed by kynureninase: KYNU (128912386).
(5) 3-Hydroxyanthranilate => 2-Amino-3-carboxymuconate semialdehyde. 3-Hydroxyanthranilate + Oxygen <=> 2-Amino-3-carboxymuconate semialdehyde (R02665, EC 1.13.11.6). Catalysed by 3-hydroxyanthranilate 3,4-dioxygenase: HAAO (128907411).
(6) 2-Amino-3-carboxymuconate semialdehyde => 2-Aminomuconate semialdehyde. 2-Amino-3-carboxymuconate semialdehyde <=> 2-Aminomuconate semialdehyde + CO2 (R04323, EC 4.1.1.45). Catalysed by aminocarboxymuconate-semialdehyde decarboxylase: ACMSD (128912927).
(7) 2-Aminomuconate semialdehyde => 2-Aminomuconate. 2-Aminomuconate semialdehyde + NAD+ + H2O <=> 2-Aminomuconate + H+ + NADH (R03889, EC 1.2.1.32). Catalysed by aminomuconate-semialdehyde dehydrogenase: ALDH8A1 (128907484).

## Melatonin biosynthesis, animals, tryptophan => serotonin => melatonin (module M00037, complete in this genome)
(1) L-Tryptophan => 5-Hydroxy-L-tryptophan. Tetrahydrobiopterin + L-Tryptophan + Oxygen <=> 5-Hydroxy-L-tryptophan + Dihydrobiopterin + H2O (R01814, EC 1.14.16.4). Catalysed by tryptophan 5-monooxygenase: TPH1 (128909452), TPH2 (128915943).
(2) 5-Hydroxy-L-tryptophan => Serotonin. 5-Hydroxy-L-tryptophan <=> Serotonin + CO2 (R02701, EC 4.1.1.28). Catalysed by aromatic-L-amino-acid/L-tryptophan decarboxylase: DDC (128905809).
(3) Serotonin => N-Acetylserotonin. Acetyl-CoA + Serotonin <=> CoA + N-Acetylserotonin (R02911, EC 2.3.1.87). Catalysed by arylalkylamine N-acetyltransferase: AANAT (128918125).
(4) N-Acetylserotonin => Melatonin. S-Adenosyl-L-methionine + N-Acetylserotonin <=> S-Adenosyl-L-homocysteine + Melatonin (R03130, EC 2.1.1.4). Catalysed by acetylserotonin O-methyltransferase: ASMT (128911416).

## Further reactions
- L-Tryptophan => Tryptamine. L-Tryptophan <=> Tryptamine + CO2 (R00685, EC 4.1.1.105, 4.1.1.28). Catalysed by aromatic-L-amino-acid/L-tryptophan decarboxylase: DDC.
- 3-Hydroxyanthranilate => Cinnavalininate. 2 3-Hydroxyanthranilate + 4 Oxygen <=> Cinnavalininate + 2 Superoxide + 2 Hydrogen peroxide + 2 H+ (R02670, EC 1.11.1.6). Catalysed by catalase: CAT (128909668).
- Indole-3-acetaldehyde => Indole-3-acetate. Indole-3-acetaldehyde + NAD+ + H2O <=> Indole-3-acetate + NADH + H+ (R02678, EC 1.2.1.3). Catalysed by aldehyde dehydrogenase (NAD+): 128912364, 128912365, ALDH2 (128916890); aldehyde dehydrogenase family 9 member A1: ALDH9A1 (128913600); aldehyde dehydrogenase family 7 member A1: ALDH7A1 (128902774).
- L-Tryptophan => Indolepyruvate. L-Tryptophan + H2O + Oxygen <=> Indolepyruvate + Ammonia + Hydrogen peroxide (R00677, EC 1.4.3.2). Catalysed by L-amino-acid oxidase: IL4I1 (128901647).
- L-Formylkynurenine => Formylanthranilate. L-Formylkynurenine + H2O <=> Formylanthranilate + L-Alanine (R03936, EC 3.7.1.3). Catalysed by kynureninase: KYNU.
- Formylanthranilate => Anthranilate. Formylanthranilate + H2O <=> Formate + Anthranilate (R00988, EC 3.5.1.9). Catalysed by arylformamidase: AFMID.
- L-Kynurenine => Anthranilate. L-Kynurenine + H2O <=> Anthranilate + L-Alanine (R00987, EC 3.7.1.3). Catalysed by kynureninase: KYNU.
- L-Kynurenine => 4-(2-Aminophenyl)-2,4-dioxobutanoate. L-Kynurenine + 2-Oxoglutarate <=> 4-(2-Aminophenyl)-2,4-dioxobutanoate + L-Glutamate (R01956, EC 2.6.1.7). Catalysed by kynurenine---oxoglutarate transaminase / cysteine-S-conjugate beta-lyase / glutamine---phenylpyruvate transaminase: KYAT3 (128913649), KYAT1 (128917383); kynurenine/2-aminoadipate aminotransferase: AADAT (128910439).
- 3-Hydroxy-L-kynurenine => 4-(2-Amino-3-hydroxyphenyl)-2,4-dioxobutanoate. 3-Hydroxy-L-kynurenine + 2-Oxoglutarate <=> 4-(2-Amino-3-hydroxyphenyl)-2,4-dioxobutanoate + L-Glutamate (R04171, EC 2.6.1.7). Catalysed by kynurenine---oxoglutarate transaminase / cysteine-S-conjugate beta-lyase / glutamine---phenylpyruvate transaminase: KYAT3, KYAT1; kynurenine/2-aminoadipate aminotransferase: AADAT.
- 3-Hydroxykynurenamine => 4,8-Dihydroxyquinoline. 3-Hydroxykynurenamine + Oxygen <=> 4,8-Dihydroxyquinoline + Ammonia + Hydrogen peroxide (R04907, EC 1.4.3.4). Catalysed by monoamine oxidase: 128909271, 128909277.
- 2-Oxoadipate => Glutaryl-CoA. 2-Oxoadipate + CoA + NAD+ <=> Glutaryl-CoA + CO2 + NADH + H+ (R01933, EC 1.2.1.-). Catalysed by dihydrolipoyl dehydrogenase: DLD (128910468); 2-oxoglutarate dehydrogenase E2 component (dihydrolipoamide succinyltransferase): DLST (128908923); 2-oxoadipate dehydrogenase E1 component: DHTKD1 (128900781).
- Glutaryl-CoA => Crotonoyl-CoA. Glutaryl-CoA + Electron-transferring flavoprotein <=> Crotonoyl-CoA + Reduced electron-transferring flavoprotein + CO2 (R02488, EC 1.3.8.6). Catalysed by glutaryl-CoA dehydrogenase: GCDH (128901450).
- Crotonoyl-CoA => (S)-3-Hydroxybutanoyl-CoA. (S)-3-Hydroxybutanoyl-CoA <=> Crotonoyl-CoA + H2O (R03026, EC 4.2.1.17). Catalysed by enoyl-CoA hydratase: ECHS1 (128910994); enoyl-CoA hydratase / 3-hydroxyacyl-CoA dehydrogenase / 3,2-trans-enoyl-CoA isomerase: EHHADH (128911683); enoyl-CoA hydratase / long-chain 3-hydroxyacyl-CoA dehydrogenase: HADHA (128906713).
- (S)-3-Hydroxybutanoyl-CoA => Acetoacetyl-CoA. (S)-3-Hydroxybutanoyl-CoA + NAD+ <=> Acetoacetyl-CoA + NADH + H+ (R01975, EC 1.1.1.35). Catalysed by 3-hydroxyacyl-CoA dehydrogenase: HADH (128910492); enoyl-CoA hydratase / 3-hydroxyacyl-CoA dehydrogenase / 3,2-trans-enoyl-CoA isomerase: EHHADH.
- Acetoacetyl-CoA => Acetyl-CoA. 2 Acetyl-CoA <=> CoA + Acetoacetyl-CoA (R00238, EC 2.3.1.9). Catalysed by acetyl-CoA C-acetyltransferase: ACAT2 (128907066), ACAT1 (128907187).
- 5-Hydroxy-L-tryptophan => 5-Hydroxy-N-formylkynurenine. 5-Hydroxy-L-tryptophan + Oxygen <=> 5-Hydroxy-N-formylkynurenine (R02702, EC 1.13.11.52). Catalysed by indoleamine 2,3-dioxygenase: 128900095.
- 5-Hydroxy-N-formylkynurenine => 5-Hydroxykynurenine. 5-Hydroxy-N-formylkynurenine + H2O <=> 5-Hydroxykynurenine + Formate (R04911, EC 3.5.1.9). Catalysed by arylformamidase: AFMID.
- 5-Hydroxykynurenine => 5-Hydroxykynurenamine. 5-Hydroxykynurenamine + CO2 <=> 5-Hydroxykynurenine (R04909, EC 4.1.1.28). Catalysed by aromatic-L-amino-acid/L-tryptophan decarboxylase: DDC.
- 5-Hydroxykynurenamine => 4,6-Dihydroxyquinoline. 5-Hydroxykynurenamine + H2O + Oxygen <=> 4,6-Dihydroxyquinoline + Ammonia + Hydrogen peroxide + H2O (R04908, EC 1.4.3.4). Catalysed by monoamine oxidase: 128909271, 128909277.
- Serotonin => 5-Hydroxyindoleacetaldehyde. Serotonin + H2O + Oxygen <=> 5-Hydroxyindoleacetaldehyde + Ammonia + Hydrogen peroxide (R02908, EC 1.4.3.4). Catalysed by monoamine oxidase: 128909271, 128909277.
- 5-Hydroxyindoleacetaldehyde => 5-Hydroxyindoleacetate. 5-Hydroxyindoleacetaldehyde + NAD+ + H2O <=> 5-Hydroxyindoleacetate + H+ + NADH (R04903, EC 1.2.1.3). Catalysed by aldehyde dehydrogenase (NAD+): 128912364, 128912365, ALDH2; aldehyde dehydrogenase family 9 member A1: ALDH9A1; aldehyde dehydrogenase family 7 member A1: ALDH7A1.
- 5-Hydroxyindoleacetate => 5-Methoxyindoleacetate. S-Adenosyl-L-methionine + 5-Hydroxyindoleacetate <=> S-Adenosyl-L-homocysteine + 5-Methoxyindoleacetate (R04905, EC 2.1.1.4). Catalysed by acetylserotonin O-methyltransferase: ASMT.
- 5-Hydroxyindoleacetaldehyde => 5-Hydroxyindoleacetate. 5-Hydroxyindoleacetaldehyde + Oxygen + H2O <=> 5-Hydroxyindoleacetate + Hydrogen peroxide (R04904, EC 1.2.3.1). Catalysed by aldehyde oxidase: AOX1 (128912438).
- Serotonin => Formyl-5-hydroxykynurenamine. Serotonin + Oxygen <=> Formyl-5-hydroxykynurenamine (R02909, EC 1.13.11.52). Catalysed by indoleamine 2,3-dioxygenase: 128900095.
- Melatonin => Formyl-N-acetyl-5-methoxykynurenamine. Melatonin + Oxygen <=> Formyl-N-acetyl-5-methoxykynurenamine (R03628, EC 1.13.11.52). Catalysed by indoleamine 2,3-dioxygenase: 128900095.
- Melatonin => 6-Hydroxymelatonin. Melatonin + [Reduced NADPH---hemoprotein reductase] + Oxygen <=> 6-Hydroxymelatonin + [Oxidized NADPH---hemoprotein reductase] + H2O (R03629, EC 1.14.14.1). Catalysed by cytochrome P450 family 1 subfamily B1: 128907848.
- Tryptamine => Indole-3-acetaldehyde. Tryptamine + H2O + Oxygen <=> Indole-3-acetaldehyde + Ammonia + Hydrogen peroxide (R02173, EC 1.4.3.22, 1.4.3.4). Catalysed by monoamine oxidase: 128909271, 128909277; diamine oxidase: AOC1 (128904801).

## Modules complete in this genome
- Melatonin biosynthesis, animals, tryptophan => serotonin => melatonin (M00037)
- Tryptophan metabolism, tryptophan => kynurenine => 2-aminomuconate (M00038)
